MapMan bin: Vesicle trafficking
Species: Chenopodium quinoa
Database: MapMan bin assignment (PLAZA 5.0)
Identifier: 22
Child terms with annotated genes: Vesicle trafficking > ER export trafficking (68); Vesicle trafficking > Golgi-ER retrograde trafficking (65); Vesicle trafficking > post-Golgi trafficking (455); Vesicle trafficking > endocytic trafficking (116); Vesicle trafficking > exocytic trafficking (69)

Vesicle trafficking > ER export trafficking (68):
AUR62005042, AUR62005277, AUR62005836, AUR62007507, AUR62009426, AUR62011142, AUR62011187, AUR62011821, AUR62012414, AUR62013298, AUR62013718, AUR62014997, AUR62016088, AUR62016134, AUR62017376, AUR62022201, AUR62023105, AUR62024372, AUR62024486, AUR62024665, AUR62025816, AUR62029124, AUR62029534, AUR62030012, AUR62031536,
AUR62032396, AUR62032398, AUR62035955, AUR62036475, AUR62039960, AUR62042256, AUR62044032, LOC110684799, LOC110692410, LOC110694512, LOC110694690, LOC110694837, LOC110696571, LOC110698098, LOC110701206, LOC110702184, LOC110705719, LOC110706363, LOC110707023, LOC110707216, LOC110707318, LOC110712313, LOC110712862, LOC110714394, LOC110714426,
LOC110720428, LOC110721482, LOC110724818, LOC110724839, LOC110725349, LOC110725628, LOC110727309, LOC110729862, LOC110730402, LOC110732037, LOC110732785, LOC110736535, LOC110736766, LOC110737001, LOC110738039, LOC110738062, LOC110738093, LOC110739584

Vesicle trafficking > Golgi-ER retrograde trafficking (65):
- AUR62002361
- AUR62003928
- AUR62004077
- AUR62010116
- AUR62010404
- AUR62010424
- AUR62011277
- AUR62012299
- AUR62013111
- AUR62015049
- AUR62015114
- AUR62015139
- AUR62015181
- AUR62016756
- AUR62016757
- AUR62017599
- AUR62017636
- AUR62020531
- AUR62025843
- AUR62028168
- AUR62029599
- AUR62038243
- AUR62039483
- AUR62041733
- AUR62041815
- AUR62042494
- AUR62042515
- LOC110684343 (coatomer subunit zeta-3-like)
- LOC110687739 (ER lumen protein-retaining receptor)
- LOC110687983 (coatomer subunit beta-1)
- LOC110688130 (coatomer subunit zeta-3-like)
- LOC110698447 (protein RER1B-like)
- LOC110698474 (coatomer subunit gamma-like)
- LOC110698700 (coatomer subunit delta-like)
- LOC110698750 (coatomer subunit beta'-1)
- LOC110699327 (conserved oligomeric Golgi complex subunit 7-like)
- LOC110701024 (RINT1-like protein MAG2L)
- LOC110701032 (conserved oligomeric Golgi complex subunit 1-like)
- LOC110701890 (conserved oligomeric Golgi complex subunit 6-like)
- LOC110701947 (centromere/kinetochore protein zw10 homolog)
- LOC110702198 (RINT1-like protein MAG2)
- LOC110702895 (conserved oligomeric Golgi complex subunit 2-like)
- LOC110703289 (coatomer subunit delta-like)
- LOC110703334 (coatomer subunit beta'-1-like)
- LOC110705072 (coatomer subunit gamma-like)
- LOC110705150 (coatomer subunit alpha-1-like)
- LOC110705168 (MAG2-interacting protein 2-like)
- LOC110706551 (endoplasmic reticulum-Golgi intermediate compartment protein 3-like)
- LOC110709635 (endoplasmic reticulum-Golgi intermediate compartment protein 3-like)
- LOC110715723 (conserved oligomeric Golgi complex subunit 3-like)
- LOC110716536 (protein disulfide-isomerase 5-3-like)
- LOC110716726 (conserved oligomeric Golgi complex subunit 8-like)
- LOC110716820 (coatomer subunit epsilon-2-like)
- LOC110716985 (conserved oligomeric Golgi complex subunit 8-like)
- LOC110717207 (conserved oligomeric Golgi complex subunit 4-like)
- LOC110721847 (conserved oligomeric Golgi complex subunit 3-like)
- LOC110723313 (coatomer subunit alpha-2-like)
- LOC110724729 (coatomer subunit alpha-2-like)
- LOC110724803 (RINT1-like protein MAG2)
- LOC110726727 (coatomer subunit beta-1-like)
- LOC110726754 (ER lumen protein-retaining receptor B-like)
- LOC110728141 (ER lumen protein-retaining receptor)
- LOC110736356 (RINT1-like protein MAG2L)
- LOC110736361 (conserved oligomeric Golgi complex subunit 1-like)
- LOC110738598 (coatomer subunit delta-like)

Vesicle trafficking > post-Golgi trafficking (455):
AUR62000704, AUR62039985, AUR62001383, LOC110686384, LOC110683667, AUR62016979, LOC110716819, AUR62040426, AUR62015900, LOC110690711, LOC110739942, LOC110729840, AUR62028795, LOC110696589, AUR62002362, AUR62029979, AUR62025504, AUR62026614, AUR62012412, AUR62033107, LOC110713128, LOC110727460, AUR62012448, LOC110733149, AUR62017471,
AUR62041683, LOC110711681, AUR62041186, LOC110685809, AUR62012228, AUR62022860, LOC110718079, LOC110684022, LOC110738881, LOC110685823, AUR62015197, AUR62007941, LOC110690289, AUR62036089, AUR62038544, AUR62020295, LOC110685948, LOC110716107, LOC110715284, LOC110733076, AUR62035385, LOC110721085, LOC110734327, LOC110687382, LOC110682519,
AUR62015604, AUR62033272, LOC110705625, AUR62004756, AUR62028528, LOC110694018, LOC110727900, LOC110683633, LOC110707210, LOC110692658, LOC110709744, LOC110699054, LOC110721018, AUR62041008, LOC110694692, AUR62035657, LOC110684009, AUR62021345, LOC110692177, LOC110698908, AUR62002578, LOC110684566, LOC110734299, AUR62001832, LOC110694384,
LOC110698121, LOC110724878, LOC110725304, LOC110689754, LOC110714213, LOC110729421, LOC110700669, LOC110702072, AUR62010968, LOC110706879, AUR62018030, AUR62000993, AUR62004387, AUR62024191, LOC110717239, AUR62017470, LOC110693699, AUR62038506, AUR62038122, LOC110716436, LOC110698013, LOC110730323, AUR62024999, AUR62015990, LOC110726741,
LOC110683130, AUR62031835, AUR62025001, LOC110730267, AUR62037643, AUR62021427, AUR62014001, AUR62002400, AUR62012233, AUR62020831, AUR62022594, LOC110731518, AUR62002260, AUR62022133, AUR62023019, LOC110700634, AUR62031109, LOC110693203, LOC110713976, AUR62025880, LOC110716438, LOC110692734, AUR62005762, LOC110683222, LOC110681805,
LOC110707052, AUR62040433, LOC110734728, AUR62005845, LOC110688835, LOC110698637, LOC110704180, LOC110738639, LOC110736631, LOC110732444, LOC110699696, LOC110704912, LOC110733802, AUR62036358, LOC110699702, LOC110699445, LOC110683276, AUR62041377, AUR62033219, AUR62011179, LOC110713979, AUR62039179, LOC110682351, AUR62034292, AUR62037380,
LOC110704022, LOC110714211, AUR62018460, AUR62012871, LOC110731796, AUR62038250, LOC110724877, AUR62043298, AUR62014172, AUR62012162, LOC110733914, LOC110706815, AUR62025810, AUR62019410, LOC110699586, AUR62042866, LOC110682136, LOC110708782, AUR62034472, LOC110725680, LOC110718269, LOC110722387, LOC110712965, LOC110721617, LOC110713109,
LOC110738764, LOC110721470, LOC110733993, AUR62017814, LOC110706067, AUR62022169, LOC110720809, LOC110704031, LOC110701300, LOC110711655, LOC110683197, LOC110686869, LOC110738149, LOC110687033, LOC110729451, LOC110730195, LOC110736528, AUR62021513, AUR62010172, LOC110702875, AUR62030493, LOC110730248, AUR62011032, LOC110726961, AUR62033108,
AUR62031571, LOC110726778, LOC110684156, LOC110738141, AUR62005255, LOC110682212, AUR62006084, AUR62005349, LOC110724574, LOC110702018, LOC110714188, AUR62018432, LOC110734236, LOC110725862, AUR62026987, LOC110725634, LOC110710144, LOC110713798, AUR62003160, AUR62011136, AUR62037705, AUR62033807, LOC110711862, LOC110721025, AUR62023906,
LOC110730182, AUR62037731, LOC110701208, AUR62036172, LOC110724822, LOC110738759, AUR62036357, LOC110738871, AUR62010910, LOC110731594, AUR62037113, AUR62017945, LOC110723928, AUR62015228, AUR62010209, LOC110688510, LOC110682504, LOC110724970, LOC110736301, LOC110734970, AUR62031521, LOC110692709, AUR62012655, AUR62022296, AUR62008751,
AUR62037499, LOC110692306, LOC110731681, AUR62041305, AUR62012330, AUR62021348, LOC110687943, AUR62019575, LOC110692303, LOC110684298, LOC110714728, LOC110732466, AUR62004968, AUR62010900, AUR62024364, AUR62031537, AUR62043348, AUR62035136, LOC110693592, LOC110714800, LOC110689123, LOC110692263, LOC110737738, AUR62002075, LOC110730704,
LOC110682181, LOC110709805, AUR62030827, LOC110703226, AUR62010132, LOC110735517, LOC110700030, LOC110683067, LOC110729085, AUR62015477, AUR62027843, AUR62021635, LOC110711429, AUR62007051, LOC110701930, AUR62023022, AUR62021491, AUR62039320, LOC110732528, AUR62032348, AUR62036504, LOC110725722, LOC110732180, LOC110693538, LOC110721414,
AUR62019000, AUR62039509, AUR62011009, LOC110727102, AUR62028144, AUR62013125, AUR62021415, AUR62020322, LOC110720814, AUR62041621, AUR62021478, AUR62027245, LOC110713983, LOC110716231, LOC110687962, LOC110706152, LOC110699261, LOC110693277, AUR62015672, LOC110714265, AUR62029899, LOC110703381, LOC110699569, AUR62017660, AUR62015670,
AUR62013214, AUR62020262, AUR62031524, LOC110682489, LOC110704179, LOC110723420, LOC110732394, LOC110733829, LOC110685791, LOC110728061, LOC110699365, AUR62028161, AUR62012270, LOC110687823, LOC110685449, AUR62041380, LOC110726170, LOC110712883, LOC110722766, LOC110740199, LOC110699297, AUR62003635, LOC110713906, AUR62030758, LOC110698791,
AUR62010982, LOC110683495, LOC110694686, AUR62028192, LOC110728127, LOC110694477, LOC110728084, LOC110711521, LOC110731710, LOC110706370, LOC110715322, AUR62010715, LOC110683997, AUR62001521, LOC110689645, AUR62021301, AUR62007980, AUR62034148, LOC110714861, LOC110736481, LOC110682109, AUR62012868, LOC110700178, LOC110731652, LOC110693589,
LOC110727958, AUR62021313, AUR62038505, LOC110730135, LOC110682484, AUR62021001, LOC110693225, AUR62030826, AUR62036405, LOC110681677, LOC110732544, AUR62026613, AUR62004783, LOC110694175, LOC110731116, AUR62016727, AUR62042012, AUR62021520, AUR62012098, AUR62007568, LOC110721546, LOC110706696, AUR62040491, LOC110738729, LOC110717381,
LOC110705628, LOC110725588, AUR62037735, LOC110737570, LOC110739110, AUR62028457, AUR62015097, AUR62024027, AUR62012263, AUR62031534, LOC110699630, AUR62003497, LOC110699290, AUR62039615, LOC110722151, AUR62012381, AUR62035393, LOC110726377, AUR62026954, AUR62026961, AUR62019458, AUR62010218, AUR62034774, LOC110688234, LOC110736537,
AUR62028845, LOC110690228, AUR62043082, AUR62007336, LOC110711109, AUR62038112, AUR62010026, LOC110733046, LOC110684111, LOC110701200, LOC110734384, LOC110711222, LOC110717331, AUR62030000, AUR62015624, LOC110697483, LOC110733830, LOC110709217, LOC110712349, LOC110717450, LOC110699693, LOC110703712, LOC110701162, AUR62024190, LOC110706372,
AUR62044746, LOC110733858, AUR62043660, LOC110712623, AUR62028436

Vesicle trafficking > endocytic trafficking (116):
- AUR62002859
- AUR62003335
- AUR62004812
- AUR62007275
- AUR62007277
- AUR62007364
- AUR62008890
- AUR62009667
- AUR62009816
- AUR62009827
- AUR62011000
- AUR62012315
- AUR62012440
- AUR62012441
- AUR62012692
- AUR62012773
- AUR62014985
- AUR62015738
- AUR62015799
- AUR62015877
- AUR62015884
- AUR62016147
- AUR62016600
- AUR62017840
- AUR62020346
- AUR62021511
- AUR62022252
- AUR62022299
- AUR62023135
- AUR62024881
- AUR62025178
- AUR62027614
- AUR62028181
- AUR62029135
- AUR62029505
- AUR62029666
- AUR62031564
- AUR62031565
- AUR62034100
- AUR62034167
- AUR62034177
- AUR62035209
- AUR62036997
- AUR62037341
- AUR62038128
- AUR62038139
- AUR62040195
- AUR62040562
- AUR62041557
- AUR62042710
- LOC110681939 (vacuolar protein sorting-associated protein 26A)
- LOC110683006 (vacuolar protein sorting-associated protein 2 homolog 1-like)
- LOC110684211 (biogenesis of lysosome-related organelles complex 1 subunit 1-like)
- LOC110684662 (biogenesis of lysosome-related organelles complex 1 subunit 1-like)
- LOC110685907 (TOM1-like protein 4)
- LOC110688509 (sorting nexin 2B-like)
- LOC110688902 (flotillin-like protein 6)
- LOC110689080 (TOM1-like protein 9)
- LOC110689619 (protein SUPPRESSOR OF K(+) TRANSPORT GROWTH DEFECT 1)
- LOC110689753 (vacuolar protein sorting-associated protein 2 homolog 3-like)
- LOC110692647 (AMSH-like ubiquitin thioesterase 3)
- LOC110693535 (vacuolar protein sorting-associated protein 28 homolog 1)
- LOC110694163 (AMSH-like ubiquitin thioesterase 2)
- LOC110694244 (vacuolar-sorting protein BRO1-like)
- LOC110694739 (vacuolar protein sorting-associated protein 35A-like)
- LOC110694875 (AMSH-like ubiquitin thioesterase 1)
- LOC110697651 (AMSH-like ubiquitin thioesterase 3)
- LOC110697968 (IST1-like protein)
- LOC110698126 (TOM1-like protein 6)
- LOC110698599 (flotillin-like protein 3)
- LOC110698892 (flotillin-like protein 3)
- LOC110699346 (sorting nexin 2B-like)
- LOC110699570 (ESCRT-related protein CHMP1B-like)
- LOC110699950 (vacuolar-sorting protein BRO1-like)
- LOC110700136 (TOM1-like protein 5)
- LOC110702919 (AMSH-like ubiquitin thioesterase 1)
- LOC110703254 (flotillin-like protein 3)
- LOC110703351 (IST1-like protein)
- LOC110704509 (IST1 homolog)
- LOC110705165 (SH3 domain-containing protein 2-like)
- LOC110705606 (TOM1-like protein 9)
- LOC110706813 (vacuolar protein sorting-associated protein 28 homolog 1-like)
- LOC110708717 (AMSH-like ubiquitin thioesterase 2)
- LOC110711427 (TOM1-like protein 9)
- LOC110713659 (IST1-like protein)
- LOC110716204 (AMSH-like ubiquitin thioesterase 3)
- LOC110716569 (dentin sialophosphoprotein-like)
- LOC110716728 (vacuolar protein sorting-associated protein 29)
- LOC110716795 (uncharacterized LOC110716795)
- LOC110716986 (vacuolar protein sorting-associated protein 29)
- LOC110718313 (TOM1-like protein 1)
- LOC110719615 (uncharacterized LOC110719615)
- LOC110720263 (protein ELC-like)
- LOC110720884 (protein HOMOLOG OF MAMMALIAN LYST-INTERACTING PROTEIN 5-like)
- LOC110720940 (Down syndrome critical region protein 3 homolog)
- LOC110720985 (vacuolar protein sorting-associated protein 22 homolog 1-like)
- LOC110721122 (vacuolar protein sorting-associated protein 35B-like)
- LOC110721702 (protein FREE1-like)
- LOC110723243 (vacuolar protein sorting-associated protein 60.2-like)
- LOC110724359 (protein FREE1-like)
- LOC110724598 (vacuolar protein sorting-associated protein 36-like)
- LOC110724847 (ESCRT-related protein CHMP1A)
- LOC110725761 (TOM1-like protein 4)
- LOC110727973 (vacuolar protein sorting-associated protein 2 homolog 3-like)
- LOC110728170 (ESCRT-related protein CHMP1A)
- LOC110728191 (IST1 homolog)
- LOC110728596 (vacuolar protein-sorting-associated protein 37 homolog 1-like)
- LOC110729792 (sorting nexin 1-like)
- LOC110729905 (vacuolar protein sorting-associated protein 32 homolog 2-like)
- LOC110731276 (EH domain-containing protein 1-like)
- LOC110731345 (vacuolar protein sorting-associated protein 20 homolog 2-like)
- LOC110733114 (TOM1-like protein 2)
- LOC110734354 (TOM1-like protein 2)
- LOC110735187 (protein FREE1-like)
- LOC110737997 (IST1-like protein)
- LOC110739000 (protein ELC-like)

Vesicle trafficking > exocytic trafficking (69):
- AUR62005676
- AUR62044269
- AUR62028879
- LOC110733852 (exocyst complex component SEC10b-like)
- AUR62036539
- AUR62026297
- LOC110702879 (DENN domain and WD repeat-containing protein SCD1-like)
- LOC110721605 (exocyst complex component SEC8-like)
- AUR62029621
- LOC110704660 (DENN domain and WD repeat-containing protein SCD1-like)
- AUR62015976
- LOC110711499 (exocyst complex component EXO70B1-like)
- AUR62029853
- LOC110712122 (exocyst complex component EXO84C-like)
- LOC110693554 (secretory carrier-associated membrane protein 2-like)
- LOC110716981 (uncharacterized LOC110716981)
- LOC110687984 (exocyst complex component EXO70A1-like)
- AUR62030227
- LOC110720441 (exocyst complex component SEC8-like)
- LOC110682561 (uncharacterized LOC110682561)
- AUR62000429
- LOC110726728 (exocyst complex component EXO70A1-like)
- LOC110700708 (exocyst complex component EXO70E2-like)
- LOC110738525 (exocyst complex component EXO70A1-like)
- LOC110740297 (exocyst complex component EXO84C-like)
- AUR62034052
- LOC110735106 (exocyst complex component EXO70E2-like)
- LOC110726336 (exocyst complex component EXO70E2-like)
- AUR62009644
- LOC110732645 (secretory carrier-associated membrane protein 4-like)
- AUR62025937
- LOC110684154 (exocyst complex component EXO70B1-like)
- LOC110725868 (exocyst complex component SEC5A-like)
- LOC110706829 (secretory carrier-associated membrane protein 1-like)
- AUR62025889
- AUR62028853
- AUR62001851
- LOC110727919 (exocyst complex component SEC15B-like)
- AUR62027529
- AUR62025881
- LOC110721340 (exocyst complex component EXO70A1-like)
- AUR62042151
- LOC110688507 (exocyst complex component EXO70B1-like)
- AUR62028881
- AUR62031135
- AUR62025560
- LOC110730670 (exocyst complex component EXO70E2-like)
- AUR62036376
- AUR62034773
- AUR62026715
- LOC110709175 (protein YIPF6 homolog)
- LOC110710558 (exocyst complex component SEC15A-like)
- LOC110739881 (exocyst complex component SEC3A-like)
- LOC110720289 (exocyst complex component EXO70A1-like)
- LOC110711640 (exocyst complex component SEC15A-like)
- AUR62027528
- AUR62018608
- LOC110687996 (exocyst complex component EXO84B-like)
- LOC110726675 (exocyst complex component EXO84B-like)
- AUR62034173
- AUR62009917
- LOC110683999 (coiled-coil domain-containing protein SCD2-like)
- AUR62026491
- LOC110698371 (exocyst complex component EXO70A1-like)
- LOC110685869 (uncharacterized LOC110685869)
- AUR62005702
- LOC110716691 (protein CLEC16A homolog)
- AUR62001448
- LOC110701202 (Golgi apparatus membrane protein-like protein ECHIDNA)
